EMBL GEMs Hugenholtzia roseola DSM 9546: Arginine and proline metabolism
Organism: Hugenholtzia roseola DSM 9546
15 reactions and 13 genes.
The model file names no subsystems; reactions are grouped by the subsystem or pathway that their identifiers have in BiGG, VMH, KEGG or MetaCyc, so a group may be only a fragment of its pathway.

- N2-Acetyl-L-ornithine + 2-Oxoglutarate ⇌ N-Acetyl-L-glutamate 5-semialdehyde + L-Glutamate in the cytosol. Acetylornithine transaminase (EC 2.6.1.11), encoded by WP_027002519.1.
- S-Adenosyl-L-methionine + H+ → S-Adenosylmethioninamine + CO2 in the cytosol. Adenosylmethionine decarboxylase (EC 4.1.1.50), no gene assigned.
- S-Adenosylmethioninamine + Putrescine → 5-Methylthioadenosine + H+ + Spermidine in the cytosol. Spermidine synthase (EC 2.5.1.16), encoded by WP_027003476.1 or WP_051203198.1.
- 5-Methylthioadenosine + H2O → 5-Methylthio-D-ribose + Adenine in the cytosol. Methylthioadenosine nucleosidase (EC 3.2.2.9), encoded by WP_027003463.1.
- L-Arginine + H+ → Agmatine + CO2 in the cytosol. Arginine decarboxylase (EC 4.1.1.19), no gene assigned.
- Agmatine + H2O → Putrescine + Urea in the cytosol. Agmatinase (EC 3.5.3.11), encoded by WP_086047869.1.
- 2-Oxoglutarate + Putrescine → 4-Aminobutanal + L-Glutamate in the cytosol. Putrescine Transaminase (EC 2.6.1.82), encoded by WP_027002519.1.
- 4-Aminobutanal + H2O + NAD+ → 4-Aminobutanoate + 2 H+ + NADH in the cytosol. Aminobutyraldehyde dehydrogenase (EC 1.2.1.3), encoded by WP_027001163.1 or WP_027002198.1.
- 2 ATP + L-Glutamine + H2O + Bicarbonate → 2 ADP + Carbamoyl phosphate + L-Glutamate + 2 H+ + Phosphate in the cytosol. Carbamoyl-phosphate synthase (glutamine-hydrolysing) (EC 6.3.5.5), encoded by WP_027001547.1 or WP_027002513.1 or (WP_027001547.1 and WP_027002513.1).
- 2-Oxoglutarate + Ornithine → L-Glutamate + L-Glutamate 5-semialdehyde in the cytosol. Ornithine transaminase (EC 2.6.1.13), encoded by WP_027002519.1.
- H2O + NAD+ + Succinic semialdehyde → 2 H+ + NADH + Succinate in the cytosol. Succinate-semialdehyde dehydrogenase (NAD) (EC 1.2.1.24), encoded by WP_027003125.1.
- H2O + NADP+ + Succinic semialdehyde → 2 H+ + NADPH + Succinate in the cytosol. Succinate-semialdehyde dehydrogenase (NADP) (EC 1.2.1.79), encoded by WP_027003125.1.
- 1-Pyrroline-5-carboxylate + 2 H2O + NAD+ → L-Glutamate + H+ + NADH in the cytosol. 1-pyrroline-5-carboxylate dehydrogenase (EC 1.5.1.12), encoded by WP_027003044.1 or WP_051203603.1.
- 1-Pyrroline-5-carboxylate + 2 H+ + NADPH → NADP+ + L-Proline in the cytosol. Pyrroline-5-carboxylate reductase (EC 1.5.1.2), encoded by WP_027002254.1.
- FAD + L-Proline → 1-Pyrroline-5-carboxylate + FADH2 + H+ in the cytosol. Proline dehydrogenase (EC 1.5.99.8), encoded by WP_051203603.1.